One subsystem of Dekkera_bruxellensis (Yeast-Species-GEMs, originalModels), a genome-scale metabolic model of Brettanomyces bruxellensis: 11 reactions and 11 genes.

1. acid phosphatase (secreted), EC 3.1.3.2
   FMN + H2O -> phosphate + riboflavin  (extracellular)
   Genes: PHO5 or PHO11 or PHO3 or PHO12

2. GTP cyclohydrolase II, EC 3.5.4.25
   GTP + 3 H2O -> 2,5-diamino-4-hydroxy-6-(5-phosphoribosylamino)pyrimidine + diphosphate + formate + 2 H+  (cytoplasm)
   Genes: RIB1

3. 2,5-diamino-6-ribosylamino-4(3H)-pyrimidinone 5'-phosphate reductase (NADPH), EC 1.1.1.302
   2,5-diamino-4-hydroxy-6-(5-phosphoribosylamino)pyrimidine + H+ + NADPH -> 2,5-diamino-6-(5-phosphono)ribitylamino-4(3H)-pyrimidinone + NADP(+)  (cytoplasm)
   Genes: RIB7

4. 2,5-diamino-6-ribitylamino-4(3H)-pyrimidinone 5'-phosphate deaminase, EC 3.5.4.26, 5.4.99.28
   2,5-diamino-6-(5-phosphono)ribitylamino-4(3H)-pyrimidinone + H+ + H2O -> 5-amino-6-(5-phosphoribitylamino)uracil + ammonium  (cytoplasm)
   Genes: RIB2

5. riboflavin kinase, EC 2.7.1.26
   ATP + riboflavin -> ADP + FMN + H+  (mitochondrion)
   Genes: FMN1

6. thiamin diphosphatase, EC 3.1.3.2
   2 H2O + TDP -> H+ + 2 phosphate + thiamine  (extracellular)
   Genes: PHO3

7. thiamin phosphatase, EC 3.1.3.2
   H2O + TMP -> phosphate + thiamine  (extracellular)
   Genes: PHO3

8. FMN adenylyltransferase, EC 2.7.7.2
   ATP + FMN + H+ -> diphosphate + FAD  (cytoplasm)
   Genes: FAD1

9. riboflavin kinase, EC 2.7.1.26
   ATP + riboflavin -> ADP + FMN + H+  (cytoplasm)
   Genes: FMN1

10. riboflavin synthase, EC 2.5.1.78
   2-hydroxy-3-oxobutyl phosphate + 5-amino-6-(D-ribitylamino)uracil -> 6,7-dimethyl-8-(1-D-ribityl)lumazine + 2 H2O + phosphate  (cytoplasm)
   Genes: RIB4

11. riboflavin synthase, EC 2.5.1.9
   2 6,7-dimethyl-8-(1-D-ribityl)lumazine -> 5-amino-6-(D-ribitylamino)uracil + riboflavin  (cytoplasm)
   Genes: RIB5

Subsystem: Riboflavin metabolism